Protoporphyrin-IX biosynthesis in Priestia filamentosa

Class: Porphyrin-containing compound metabolism. Proteins placed by automatic annotation (unreviewed entries).

Sub-pathway: 5-aminolevulinate from L-glutamyl-tRNA(Glu)
Step 1 of 2: glutamyl-tRNA reductase (EC 1.2.1.70). Genes: hemA (BEH_20715, A0A1X7CUD5)
  (S)-4-amino-5-oxopentanoate + tRNA(Glu) + NADP(+) = L-glutamyl-tRNA(Glu) + NADPH + H(+) [RHEA:12344]
Step 2 of 2: glutamate-1-semialdehyde 2,1-aminomutase (EC 5.4.3.8). Genes: hemL (BEH_02865, A0A0H4KFU7), hemL (BEH_20690, A0A1X7CTK6)
  (S)-4-amino-5-oxopentanoate = 5-aminolevulinate [RHEA:14265]

Sub-pathway: coproporphyrinogen-III from 5-aminolevulinate
Step 1 of 4: porphobilinogen synthase (EC 4.2.1.24). Genes: BEH_20695 (A0A0H4KNS6)
  2 5-aminolevulinate = porphobilinogen + 2 H2O + H(+) [RHEA:24064]
Step 3 of 4: uroporphyrinogen-III synthase (EC 4.2.1.75). Genes: BEH_20700 (A0A0H4KN46)
  hydroxymethylbilane = uroporphyrinogen III + H2O [RHEA:18965]
Step 4 of 4: uroporphyrinogen decarboxylase (EC 4.1.1.37). Genes: hemE (BEH_03515, A0A1X7FH65)
  uroporphyrinogen III + 4 H(+) = coproporphyrinogen III + 4 CO2 [RHEA:19865]
